Pathway: Limonene and pinene degradation - Actinomadura citrea
KEGG pathway acir00903
Organism: Actinomadura citrea (Prokaryotes > Bacteria > Actinomycetota > Actinomadura)
Projected from a reference pathway through KEGG orthologs, so not all of it need apply to this organism.
Class: Metabolism > Metabolism of terpenoids and polyketides

[Reactions]
(3S,6R)-6-Isopropenyl-3-methyl-2-oxo-oxepanone => (5R)-6-Hydroxy-5-isopropenyl-2-methylhexanoate. (3S,6R)-6-Isopropenyl-3-methyl-2-oxo-oxepanone + H2O <=> (5R)-6-Hydroxy-5-isopropenyl-2-methylhexanoate (R06391, EC 3.1.1.83). Catalysed by epsilon-lactone hydrolase: OG979_14335, OG979_21690, OG979_38855.
(4R,7R)-4-Isopropenyl-7-methyl-2-oxo-oxepanone => (3R)-6-Hydroxy-3-isopropenyl-heptanoate. (4R,7R)-4-Isopropenyl-7-methyl-2-oxo-oxepanone + H2O <=> (3R)-6-Hydroxy-3-isopropenyl-heptanoate (R06390, EC 3.1.1.83). Catalysed by epsilon-lactone hydrolase: OG979_14335, OG979_21690, OG979_38855.
Perillyl aldehyde => Perillic acid. Perillyl aldehyde + H2O + NAD+ <=> Perillic acid + NADH + H+ (R06366, EC 1.2.1.3). Catalysed by aldehyde dehydrogenase (NAD+): OG979_01205, OG979_07035, OG979_12260, OG979_31955.
(3S,6S)-6-Isopropenyl-3-methyl-2-oxo-oxepanone => (5S)-6-Hydroxy-5-isopropenyl-2-methylhexanoate. (3S,6S)-6-Isopropenyl-3-methyl-2-oxo-oxepanone + H2O <=> (5S)-6-Hydroxy-5-isopropenyl-2-methylhexanoate (R06393, EC 3.1.1.83). Catalysed by epsilon-lactone hydrolase: OG979_14335, OG979_21690, OG979_38855.
(4S,7R)-4-Isopropenyl-7-methyl-2-oxo-oxepanone => (3S)-6-Hydroxy-3-isopropenyl-heptanoate. (4S,7R)-4-Isopropenyl-7-methyl-2-oxo-oxepanone + H2O <=> (3S)-6-Hydroxy-3-isopropenyl-heptanoate (R06392, EC 3.1.1.83). Catalysed by epsilon-lactone hydrolase: OG979_14335, OG979_21690, OG979_38855.
Limonene-1,2-epoxide => Limonene-1,2-diol. Limonene-1,2-epoxide + H2O <=> Limonene-1,2-diol (R05784, EC 3.3.2.8). Catalysed by limonene-1,2-epoxide hydrolase: OG979_32860.
(4S)-Limonene-1,2-epoxide => (1R,2R,4S)-Limonene-1,2-diol. (4S)-Limonene-1,2-epoxide + H2O <=> (1R,2R,4S)-Limonene-1,2-diol (R09387, EC 3.3.2.8). Catalysed by limonene-1,2-epoxide hydrolase: OG979_32860.
